One subsystem of EMBL GEMs Lyngbya aestuarii BL J, a genome-scale metabolic model of Lyngbya aestuarii BL J: 13 reactions and 4 genes.
The model file names no subsystems; reactions are grouped by the subsystem or pathway that their identifiers have in BiGG, VMH, KEGG or MetaCyc, so a group may be only a fragment of its pathway.

- 3 H+ + (S)-Methylmalonyl-CoA + 2 Nicotinamide adenine dinucleotide phosphate - reduced + Arachidic acid → CO2 + Coenzyme A + H2O + 2 Nicotinamide adenine dinucleotide phosphate + Methyl behenic acid in the cytosol. FASm220, encoded by WP_023068311.1.
- 3 H+ + (S)-Methylmalonyl-CoA + 2 Nicotinamide adenine dinucleotide phosphate - reduced + Methyl behenic acid → CO2 + Coenzyme A + H2O + 2 Nicotinamide adenine dinucleotide phosphate + Dimethyl lignoceric acid in the cytosol. FASm240, encoded by WP_023068311.1.
- 3 H+ + (S)-Methylmalonyl-CoA + 2 Nicotinamide adenine dinucleotide phosphate - reduced + Dimethyl lignoceric acid → CO2 + Coenzyme A + H2O + 2 Nicotinamide adenine dinucleotide phosphate + Tri-methyl hexacosanoate in the cytosol. FASm260, encoded by WP_023068311.1.
- 3 H+ + (S)-Methylmalonyl-CoA + 2 Nicotinamide adenine dinucleotide phosphate - reduced + Tri-methyl hexacosanoate → CO2 + Coenzyme A + H2O + 2 Nicotinamide adenine dinucleotide phosphate + Tetra-methyl octacosanoate in the cytosol. FASm280, encoded by WP_023068311.1.
- 2 H+ + 2 Tetra-methyl octacosanoate + Phthiocerol A → 2 H2O + Phthiocerol dimycocerosate A (Mtb) in the cytosol. PDIMAS, encoded by WP_023067028.1.
- 5 L Glutamyl L alanine → L-Alanine + 5-Oxoproline in the cytosol. GGLUCT2, no gene assigned.
- Acyl carrier protein + Arachidyl coenzyme A ⇌ Coenzyme A + Eicosanoyl-ACP (n-C20:0) in the cytosol. ARACHTA, no gene assigned.
- 14 H+ + 2 Malonyl-CoA + 2 (S)-Methylmalonyl-CoA + 10 Nicotinamide adenine dinucleotide phosphate - reduced + Eicosanoyl-ACP (n-C20:0) → 2 CO2 + 4 Coenzyme A + 5 H2O + 10 Nicotinamide adenine dinucleotide phosphate + Phthiocerol precursor bound ACP in the cytosol. PREPTHS, no gene assigned.
- H2O + Phthiocerol precursor bound ACP → Acyl carrier protein + H+ + Phthiocerol precursor in the cytosol. PREPHACPH, encoded by WP_023067049.1.
- Acyl carrier protein + Phthiocerol precursor bound coenzyme A ⇌ Coenzyme A + Phthiocerol precursor bound ACP in the cytosol. PREPTTA, no gene assigned.
- ATP + Coenzyme A + Phthiocerol precursor → AMP + Diphosphate + Phthiocerol precursor bound coenzyme A in the cytosol. FACOALPREPH, encoded by WP_023069135.1.
- H+ + Phthiocerol precursor → CO2 + Phthiodolone in the cytosol. PHTHDLS, no gene assigned.
- S-Adenosyl-L-methionine + Nicotinamide adenine dinucleotide phosphate - reduced + Phthiodolone → S-Adenosyl-L-homocysteine + Nicotinamide adenine dinucleotide phosphate + Phthiocerol A in the cytosol. PHTHS, no gene assigned.

Genes: WP_023069135.1, WP_023068311.1, WP_023067028.1, WP_023067049.1

Subsystem: Membrane Metabolism